Glycerol degradation via glycerol kinase pathway in Strigomonas culicis

Class: Polyol metabolism. Proteins placed by automatic annotation (unreviewed entries).

Other members. Genes: STCU_08297 (S9V0U0)
